A KEGG organism pathway
Organism: Nocardioides okcheonensis (Prokaryotes > Bacteria > Actinomycetota > Nocardioides)
Projected from a reference pathway through KEGG orthologs, so not all of it need apply to this organism.

[Reaction sequence 1 (genes listed for only part of it)]
(1) L-Lysine => Cadaverine. L-Lysine <=> Cadaverine + CO2 (R00462, EC 4.1.1.18). Catalysed by lysine decarboxylase: LN652_11790.
(2) Cadaverine => N-Hydroxycadaverine. Cadaverine + FADH2 + Oxygen <=> N-Hydroxycadaverine + FAD + H2O (R13598, EC 1.14.13.-). Catalysed by putrescine/cadaverine/1,3-diaminopropane N-hydroxylase: LN652_11785.
(3) N-Hydroxycadaverine => N1-Hydroxy-N1-succinylcadaverine. N-Hydroxycadaverine + Succinyl-CoA <=> N1-Hydroxy-N1-succinylcadaverine + CoA (R13599, EC 2.3.1.-). Catalysed by hydroxycadaverine acyltransferase: LN652_11780.
(4) N1-Hydroxy-N1-succinylcadaverine => Desferrioxamine G1. 3 N1-Hydroxy-N1-succinylcadaverine + ATP <=> Desferrioxamine G1 + Diphosphate + AMP + H2O (R13601, EC 6.3.2.-). Catalysed by desferrioxamine E synthetase: LN652_11775.
(5) Desferrioxamine G1 => Desferrioxamine E. Desferrioxamine G1 + ATP <=> Desferrioxamine E + Diphosphate + AMP (R13602, EC 2.3.1.-). Catalysed by desferrioxamine E synthetase: LN652_11775.
(6) From the product of step 2: N-Hydroxycadaverine => N-Hydroxy-N-acetylcadaverine. N-Hydroxycadaverine + Acetyl-CoA <=> N-Hydroxy-N-acetylcadaverine + CoA (R13600). Catalysed by hydroxycadaverine acyltransferase: LN652_11780.
(7) N-Hydroxy-N-acetylcadaverine + N1-Hydroxy-N1-succinylcadaverine => Deferoxamine. Reaction R13603. No gene is listed for this step.

This pathway is Biosynthesis of various siderophores - Nocardioides okcheonensis.
KEGG pathway noq00975
Class: Metabolism > Biosynthesis of other secondary metabolites

[Modules complete in this genome]
Deferoxamine biosynthesis, lysine => deferoxamine E/B (M01053)
